Carbohydrate-active enzymes of one genome, by CAZy family (locus or protein name [GenBank protein]).
Glycoside Hydrolases (GH) in 50 proteins; GlycosylTransferases (GT) in 78 proteins; Carbohydrate Esterases (CE) in 4 proteins; Carbohydrate-Binding Modules (CBM) in 11 proteins

GH2
  FFI87_024230 [QDW53338.1]
GH3
  FFI87_005445 (NagZ) [QDW49833.1]
  FFI87_024305 [QDW53351.1]
  FFI87_025940 [QDW53649.1]
  FFI87_012525 [QDW51111.1]
GH8
  FFI87_006900 (BcsZ) [QDW50092.1]
GH13
  FFI87_032190 (TreS) [QDW55325.1]
  FFI87_032215 (TreY) [QDW54910.1]
GH15
  FFI87_012060 [QDW51027.1]
  FFI87_032020 [QDW54877.1]
GH18+CBM5+CBM5
  FFI87_008425 [QDW50372.1]
GH20
  FFI87_014850 [QDW51535.1]
GH23
  FFI87_004425 [QDW49651.1]
  FFI87_015990 [QDW51746.1]
  FFI87_019235 [QDW52449.1]
GH23+CBM50+CBM50
  FFI87_006300 [QDW49983.1]
GH24
  FFI87_020640 [QDW52701.1]
GH28
  FFI87_017150 [QDW52083.1]
GH31
  FFI87_024530 [QDW53395.1]
GH32
  FFI87_023910 [QDW53278.1]
GH33
  FFI87_030485 [QDW54608.1]
GH35
  FFI87_002085 [QDW49224.1]
GH37
  FFI87_020770 (TreA) [QDW52726.1]
GH42
  FFI87_016990 [QDW52055.1]
  FFI87_030795 [QDW55303.1]
GH53
  FFI87_030805 [QDW54666.1]
GH68
  FFI87_023905 [QDW53277.1]
GH73
  FFI87_015900 (FlgJ) [QDW51728.1]
GH74
  FFI87_020500 [QDW52675.1]
GH77
  FFI87_032210 (MalQ) [QDW54909.1]
GH87
  FFI87_012375 [QDW51081.1]
  FFI87_024250 [QDW53341.1]
GH102
  FFI87_002515 [QDW49301.1]
GH103
  FFI87_005015 (MltB) [QDW49755.1]
GH104
  FFI87_031700 (fragment) [QDW55320.1]
GH171
  FFI87_031560 [QDW54795.1]
GH176
  FFI87_020155 [QDW52617.1]
GHnc
  FFI87_020875 [QDW52747.1]
  FFI87_006760 [QDW50067.1]
  FFI87_033865 [QDW55196.1]
  FFI87_000325 [QDW48915.1]
  FFI87_009645 (MltG) [QDW50602.1]
GHnc+GH13
  FFI87_032185 [QDW54905.1]
GT1
  FFI87_026885 [QDW53824.1]
  FFI87_008955 [QDW50471.1]
  FFI87_019400 [QDW52481.1]
GT2
  FFI87_017320 [QDW52113.1]
  FFI87_006925 (BcsA) [QDW50097.1]
  FFI87_009475 [QDW50570.1]
  FFI87_032585 [QDW54968.1]
  FFI87_026240 [QDW53703.1]
  FFI87_030600 [QDW54628.1]
  FFI87_011975 [QDW51012.1]
  FFI87_004205 [QDW49611.1]
  FFI87_032610 [QDW54973.1]
  FFI87_024375 [QDW53365.1]
  FFI87_019410 [QDW52483.1]
  FFI87_025130 [QDW53508.1]
  FFI87_011980 [QDW51013.1]
  FFI87_024255 [QDW53342.1]
  FFI87_012335 [QDW51074.1]
  FFI87_024830 (PgaC) [QDW53449.1]
  FFI87_014505 [QDW51473.1]
  FFI87_026805 [QDW53808.1]
GT4
  FFI87_030220 [QDW54561.1]
  FFI87_011785 [QDW50975.1]
  FFI87_032600 [QDW54971.1]
  FFI87_026395 [QDW53732.1]
  FFI87_026225 [QDW53700.1]
  FFI87_024260 [QDW53343.1]
  FFI87_032565 [QDW54965.1]
  FFI87_004165 [QDW49603.1]
  FFI87_004160 [QDW51926.1]
  FFI87_009605 [QDW50595.1]
  FFI87_005590 [QDW49857.1]
  FFI87_024265 [QDW53344.1]
  FFI87_006035 [QDW49935.1]
  FFI87_026220 [QDW53699.1]
  FFI87_000920 [QDW49024.1]
  FFI87_006025 [QDW49933.1]
  FFI87_004200 [QDW49610.1]
GT4+GT4
  FFI87_025505 [QDW53572.1]
GT4+GT4+GT4
  FFI87_004145 [QDW49600.1]
GT9
  FFI87_004220 (WaaC) [QDW49614.1]
  FFI87_004620 (WaaC) [QDW49686.1]
  FFI87_032620 [QDW54975.1]
  FFI87_013810 (WaaF) [QDW51347.1]
  FFI87_011990 [QDW51015.1]
  FFI87_011995 [QDW51016.1]
  FFI87_032605 [QDW54972.1]
GT19
  FFI87_010210 [QDW50703.1]
GT20
  FFI87_012420 (OtsA) [QDW51090.1]
  FFI87_022990 (OtsA) [QDW53110.1]
  FFI87_005575 (OtsA) [QDW49854.1]
GT21
  FFI87_005640 [QDW49866.1]
  FFI87_019140 [QDW52433.1]
GT25
  FFI87_026405 [QDW53734.1]
GT26
  FFI87_026380 [QDW53729.1]
GT28
  FFI87_002655 (MurG) [QDW49321.1]
GT30
  FFI87_004230 [QDW49616.1]
GT41
  FFI87_000855 [QDW49014.1]
  FFI87_000865 [QDW49016.1]
  FFI87_000840 [QDW49011.1]
  FFI87_000860 [QDW49015.1]
GT51
  FFI87_002945 (MtgA) [QDW49377.1]
  FFI87_022390 (PbpC) [QDW53013.1]
  FFI87_017880 [QDW52214.1]
  FFI87_018835 [QDW52380.1]
  FFI87_009970 [QDW50658.1]
  FFI87_023525 [QDW53205.1]
  FFI87_001695 [QDW49156.1]
GT60
  FFI87_016355 [QDW51814.1]
GT83
  FFI87_009460 [QDW50567.1]
GT84+GH189+GH94
  FFI87_025395 [QDW53554.1]
GT104
  FFI87_005460 (EarP) [QDW49836.1]
GT119
  FFI87_002650 (FtsW) [QDW49320.1]
  FFI87_016535 (RodA) [QDW51844.1]
GT121
  FFI87_011985 [QDW51014.1]
  FFI87_006015 [QDW49931.1]
GTnc
  FFI87_000810 [QDW49005.1]
  FFI87_026235 [QDW53702.1]
CE4
  FFI87_010050 (PuuE) [QDW50674.1]
CE4+GH153
  FFI87_024825 (PgaB) [QDW53448.1]
CE9
  FFI87_014870 (NagA) [QDW51538.1]
CE11
  FFI87_002695 [QDW49328.1]
CBM32
  FFI87_019445 [QDW52489.1]
CBM48+GH13
  FFI87_032195 (GlgB) [QDW54906.1]
  FFI87_032200 (GlgX) [QDW54907.1]
  FFI87_032205 (TreZ) [QDW54908.1]
CBM50
  FFI87_009275 [QDW50532.1]
  FFI87_022160 [QDW52972.1]
  FFI87_009580 (LysM) [QDW50590.1]
  FFI87_006525 [QDW50022.1]
  FFI87_025840 [QDW53633.1]

Together, these records describe Burkholderia sp. KBS0801.